Glycolysis in Brachionus calyciflorus

Class: Carbohydrate degradation. Proteins placed by automatic annotation (unreviewed entries).

Sub-pathway: D-glyceraldehyde 3-phosphate and glycerone phosphate from D-glucose
Step 1 of 4: hexokinase (EC 2.7.1.1); glucokinase (EC 2.7.1.2); mannokinase (EC 2.7.1.7). Genes: OXX778_LOCUS4256 (A0A813Q110), OXX778_LOCUS12489 (A0A814B1Q4)
  D-glucose + ATP = D-glucose 6-phosphate + ADP + H(+) [RHEA:17825]
  a D-hexose + ATP = a D-hexose 6-phosphate + ADP + H(+) [RHEA:22740]
  D-fructose + ATP = D-fructose 6-phosphate + ADP + H(+) [RHEA:16125]
  D-mannose + ATP = D-mannose 6-phosphate + ADP + H(+) [RHEA:11028]
Step 2 of 4: glucose-6-phosphate isomerase (EC 5.3.1.9). Genes: pgi (OXX778_LOCUS4624, A0A813QBQ6), pgi (OXX778_LOCUS16821, A0A814HFW6)
  alpha-D-glucose 6-phosphate = beta-D-fructose 6-phosphate [RHEA:11816]
Step 3 of 4: 6-phosphofructokinase (EC 2.7.1.11). Genes: OXX778_LOCUS13445 (A0A814C9T3), OXX778_LOCUS16784 (A0A814HEN2)
  beta-D-fructose 6-phosphate + ATP = beta-D-fructose 1,6-bisphosphate + ADP + H(+) [RHEA:16109]
Step 4 of 4: fructose-bisphosphate aldolase (EC 4.1.2.13). Genes: OXX778_LOCUS3071 (A0A813NBM7), OXX778_LOCUS19099 (A0A814KXG5)
  beta-D-fructose 1,6-bisphosphate = D-glyceraldehyde 3-phosphate + dihydroxyacetone phosphate [RHEA:14729]

Sub-pathway: D-glyceraldehyde 3-phosphate from glycerone phosphate
Step 1 of 1: triose-phosphate isomerase (EC 5.3.1.1). Genes: OXX778_LOCUS8321 (A0A813VH25)
  D-glyceraldehyde 3-phosphate = dihydroxyacetone phosphate [RHEA:18585]

Sub-pathway: pyruvate from D-glyceraldehyde 3-phosphate
Step 2 of 5: phosphoglycerate kinase (EC 2.7.2.3). Genes: OXX778_LOCUS19783 (A0A814M2G8), OXX778_LOCUS19784 (A0A814M3I8)
  (2R)-3-phosphoglycerate + ATP = (2R)-3-phospho-glyceroyl phosphate + ADP [RHEA:14801]
Step 5 of 5: pyruvate kinase (EC 2.7.1.40). Genes: OXX778_LOCUS505 (A0A813M2W4)
  pyruvate + ATP = phosphoenolpyruvate + ADP + H(+) [RHEA:18157]

Not placed at a step:
Other members. Genes: OXX778_LOCUS1907 (A0A813MDE6), OXX778_LOCUS15728 (A0A814FN26)
